Organism: Belliella baltica DSM 15883. Proteins placed by automatic annotation (unreviewed entries).

Other members. Genes: efp (Belba_2432, I3Z6X2)

Pathway: polypeptide chain elongation (protein biosynthesis) in Belliella baltica DSM 15883.
